Pathway: Quorum sensing - Citrobacter farmeri
KEGG pathway cfar02024
Organism: Citrobacter farmeri (Prokaryotes > Bacteria > Enterobacteria > Citrobacter)
Projected from a reference pathway through KEGG orthologs, so not all of it need apply to this organism.
Class: Cellular Processes > Cellular community - prokaryotes

[Interactions and regulation (reference wiring, genes placed by orthology)]
* CI104_03895 [qseC] activates CI104_03900 [qseB]/CI104_20230 [qseB], CI104_07785 [kdpE] and CI104_18735 [glrR] by phosphorylation.
* CI104_18735 [glrR] indirectly represses expression of CI104_05960 [fusK] and CI104_05965 [fusR].
* CI104_03900 [qseB]/CI104_20230 [qseB] induces expression of CI104_15560 [flhD]/CI104_26405 [flhD] and CI104_15555 [flhC].
* CI104_03900 [qseB]/CI104_20230 [qseB] represses expression of CI104_05960 [fusK] and CI104_05965 [fusR].
* CI104_18745 [glrK] activates CI104_18735 [glrR] by phosphorylation.
* CI104_19635 [luxS] is linked to R-THMF (relation type not given).
* R-THMF is linked to CI104_21685 [lsrR] (relation type not given).
* CI104_21685 [lsrR] represses expression of CI104_21690 [lsrA], CI104_21705 [lsrB], CI104_21695 [lsrC], CI104_21700 [lsrD], CI104_21710 [lsrF], CI104_21715 [lsrG], CI104_21680 [lsrK] and CI104_21685 [lsrR].
* CI104_05960 [fusK] activates CI104_05965 [fusR] by phosphorylation.
* CI104_20670 [expI] is linked to CI104_20665 [expR] via N-(3-Oxohexanoyl)-L-homoserine lactone/N-(3-Oxooctanoyl)homoserine lactone.
* CI104_20665 [expR] induces expression of CI104_20670 [expI] and CI104_20665 [expR].
* CI104_20665 [expR] represses expression of CI104_20665 [expR] and rcsA.
* CI104_14040 [gmr] acts indirectly on CI104_19225 [bapA].
* CI104_01910 [crp]/CI104_24970 [crp] induces expression of CI104_23365 [zur].

[Genes]
* CI104_19635: S-ribosylhomocysteine lyase [K07173; EC 4.4.1.21]
* CI104_22535: RNA-binding protein Hfq [K03666]
* trpE (CI104_14170): anthranilate synthase component I [K01657; EC 4.1.3.27]
* CI104_08145: 3-deoxy-7-phosphoheptulonate synthase [K01626; EC 2.5.1.54]
* CI104_12005: 3-deoxy-7-phosphoheptulonate synthase [K01626; EC 2.5.1.54]
* CI104_18980: 3-deoxy-7-phosphoheptulonate synthase [K01626; EC 2.5.1.54]
* CI104_03895: two-component system sensor histidine kinase QseC [K07645; EC 2.7.13.3]
* CI104_03900: DNA-binding response regulator [K07666]
* CI104_20230: DNA-binding response regulator [K07666]
* CI104_18745: sensor histidine kinase [K07711; EC 2.7.13.3]
* CI104_18735: two-component system response regulator GlrR [K07715]
* CI104_15560: flagellar transcriptional activator FlhD [K02403]
* CI104_26405: transcriptional regulator [K02403]
* CI104_15555: flagellar transcriptional regulator FlhC [K02402]
* CI104_07785: DNA-binding response regulator [K07667]
* CI104_05960: sensor histidine kinase [K20263; EC 2.7.13.3]
* CI104_05965: DNA-binding response regulator [K20264]
* CI104_15765: transcriptional regulator SdiA [K07782]
* CI104_21705: autoinducer 2 ABC transporter substrate-binding protein [K10555]
* CI104_21695: autoinducer 2 ABC transporter permease LsrC [K10556]
* CI104_21700: autoinducer 2 ABC transporter permease LsrD [K10557]
* CI104_21690: autoinducer 2 ABC transporter ATP-binding protein LsrA [K10558]
* CI104_21680: autoinducer-2 kinase [K11216; EC 2.7.1.189]
* CI104_21685: transcriptional regulator LsrR [K11531]
* CI104_21710: 3-hydroxy-5-phosphonooxypentane-2,4-dione thiolase [K08321; EC 2.3.1.245]
* CI104_21715: (4S)-4-hydroxy-5-phosphonooxypentane-2,3-dione isomerase [K11530; EC 5.3.1.32]
* CI104_13410: spermidine/putrescine ABC transporter substrate-binding protein [K02055]
* CI104_13395: spermidine/putrescine ABC transporter permease [K02053]
* CI104_13400: spermidine/putrescine ABC transporter permease [K02054]
* CI104_13405: ABC transporter ATP-binding protein [K02052]
* CI104_01425: branched-chain amino acid ABC transporter substrate-binding protein [K01999]
* CI104_01445: branched chain amino acid ABC transporter substrate-binding protein [K01999]
* CI104_01450: high-affinity branched-chain amino acid ABC transporter permease LivH [K01997]
* livM (CI104_01455): branched-chain amino acid ABC transporter permease [K01998]
* livG (CI104_01460): ABC transporter ATP-binding protein [K01995]
* livF (CI104_01465): ABC transporter ATP-binding protein [K01996]
* CI104_20670: acyl homoserine lactone synthase [K22956; EC 2.3.1.184]
* CI104_20665: LuxR family transcriptional regulator [K19734]
* rcsA (CI104_15910): helix-turn-helix transcriptional regulator [K07781]
* CI104_14040: GGDEF domain-containing protein [K14051; EC 3.1.4.52]
* CI104_19225: hypothetical protein [K20276]
* CI104_15065: long-chain-fatty-acid--CoA ligase FadD [K01897; EC 6.2.1.3]
* CI104_01910: cAMP-activated global transcriptional regulator CRP [K10914]
* CI104_24970: Crp/Fnr family transcriptional regulator [K10914]
* CI104_23365: transcriptional repressor [K09823]
* ribA (CI104_14085): GTP cyclohydrolase II [K01497; EC 3.5.4.25]
* ribD (CI104_06270): bifunctional diaminohydroxyphosphoribosylaminopyrimidine deaminase/5-amino-6-(5-phosphoribosylamino)uracil reductase [K11752; EC 3.5.4.26, 1.1.1.193]
* CI104_13345: hypothetical protein [K09936]
* CI104_13630: transporter [K18139]
* CI104_22845: TolC family protein [K18139]
* CI104_13855: peptide ABC transporter substrate-binding protein [K15580]
* CI104_14280: oligopeptide ABC transporter substrate-binding protein OppA [K15580]
* oppB (CI104_14275): oligopeptide ABC transporter permease OppB [K15581]
* CI104_14270: oligopeptide ABC transporter permease OppC [K15582]
* oppD (CI104_14265): oligopeptide ABC transporter ATP-binding protein OppD [K15583]
* CI104_14260: oligopeptide ABC transporter ATP-binding protein OppF [K10823]
* CI104_13080: peptide ABC transporter substrate-binding protein [K02035]
* CI104_20815: ABC transporter substrate-binding protein [K02035]
* CI104_13085: ABC transporter permease [K02033]
* CI104_20810: ABC transporter permease [K02033]
* CI104_13090: D-ala-D-ala transporter subunit [K02034]
* CI104_20805: ABC transporter permease [K02034]
* CI104_13095: ABC transporter ATP-binding protein [K02031]
* CI104_20800: ABC transporter ATP-binding protein [K02031]
* CI104_13100: peptide ABC transporter ATP-binding protein [K02032]
* CI104_25270: membrane protein insertase YidC [K03217]
* CI104_23800: protein translocase subunit SecE [K03073]
* CI104_02830: preprotein translocase subunit SecG [K03075]
* CI104_02145: preprotein translocase subunit SecY [K03076]
* CI104_06230: preprotein translocase subunit YajC [K03210]
* CI104_04940: preprotein translocase subunit SecA [K03070; EC 7.4.2.8]
* CI104_01400: signal recognition particle-docking protein FtsY [K03110]
* CI104_00660: protein-export protein SecB [K03071]
* CI104_19035: signal recognition particle protein [K03106; EC 3.6.5.4]
